AGORA2 Lachnospiraceae nov ERR2221285: Unassigned
Organism: Lachnospiraceae nov ERR2221285
4 reactions and 5 genes.
Reactions are grouped by the subsystem they have in other AGORA2 strains.

1. Oxaloacetate Decarboxylase, EC 1.1.1.38, 1.1.1.40, 4.1.1.-, 4.1.1.3
   proton + Oxaloacetate → Carbon dioxide + Pyruvate  (cytoplasm)
   Genes: ERR2221285.contigs.RAST.CDS.4162 or ERR2221285.contigs.RAST.CDS.2693 or ERR2221285.contigs.RAST.CDS.4161
   KEGG R00219; MetaNetX MNXR102097

2. ATP:(R)-Glycerate 3-Phosphotransferase Ec:2.7.1.31
   ATP + D-glycerate → 3-Phospho-D-glycerate + ADP + proton  (cytoplasm)
   Genes: ERR2221285.contigs.RAST.CDS.202
   MetaNetX MNXR2756

3. Isocitrate:NADP+ Oxidoreductase (Decarboxylating) Ec:1.1.1.42
   Isocitrate + Nicotinamide adenine dinucleotide phosphate ⇌ oxalatosuccinate(3-) + proton + Nicotinamide adenine dinucleotide phosphate - reduced  (cytoplasm)
   Genes: ERR2221285.contigs.RAST.CDS.806
   KEGG R01899; MetaNetX MNXR105340

4. Oxalosuccinate:NADP+ Oxidoreductase (Decarboxylating) Ec:1.1.1.42
   oxalatosuccinate(3-) + proton → 2-Oxoglutarate + Carbon dioxide  (cytoplasm)
   Genes: ERR2221285.contigs.RAST.CDS.806
   KEGG R00268; MetaNetX MNXR105305

Genes: ERR2221285.contigs.RAST.CDS.4162, ERR2221285.contigs.RAST.CDS.2693, ERR2221285.contigs.RAST.CDS.4161, ERR2221285.contigs.RAST.CDS.806, ERR2221285.contigs.RAST.CDS.202